Folate Metabolism in Microbacterium esteraromaticum B Mb 05 01
Subsystem of EMBL GEMs Microbacterium esteraromaticum B Mb 05 01, a genome-scale metabolic model of Microbacterium esteraromaticum B Mb 05 01. It holds 10 reactions and 9 genes.
The model file names no subsystems; reactions are grouped by the subsystem or pathway that their identifiers have in BiGG, VMH, KEGG or MetaCyc, so a group may be only a fragment of its pathway.

1. Folate reductase, EC 1.5.1.3
   NADPH + Folate → 7,8-Dihydrofolate + NADP+  (cytosol)
   Genes: WP_087130913.1

2. Glycolaldehyde dehydrogenase, EC 1.2.1.21
   Glycolaldehyde + H2O + NAD+ → Glycolate + 2 H+ + NADH  (cytosol)
   Genes: WP_087132379.1

3. 2-amino-4-hydroxy-6-hydroxymethyldihydropteridine diphosphokinase
   ATP + 2 Amino 4 hydroxy 6 hydroxymethyl 7 8 dihydropteridine → AMP + H+ + 2 Amino 4 hydroxy 6 hydroxymethyl 7 8 dihydropteridine diphosphate  (cytosol)
   Genes: WP_087132921.1

4. Dihydropteroate synthase, EC 2.5.1.15
   4-Aminobenzoate + 2 Amino 4 hydroxy 6 hydroxymethyl 7 8 dihydropteridine diphosphate → Dihydropteroate + Diphosphate  (cytosol)
   Genes: WP_087132493.1 or WP_087132921.1 or WP_087132923.1

5. Methylenetetrahydrofolate dehydrogenase (NADP), EC 1.5.1.5
   5,10-Methylenetetrahydrofolate + NADP+ ⇌ 5,10-Methenyltetrahydrofolate + NADPH  (cytosol)
   Genes: WP_087130522.1

6. Methenyltetrahydrofolate cyclohydrolase, EC 3.5.4.9
   H2O + 5,10-Methenyltetrahydrofolate ⇌ 10-Formyltetrahydrofolate + H+  (cytosol)
   Genes: WP_087130522.1

7. Formyltetrahydrofolate deformylase, EC 3.5.1.10
   10-Formyltetrahydrofolate + H2O → Formate + H+ + 5,6,7,8-Tetrahydrofolate  (cytosol)
   Genes: WP_087129593.1

8. Tetrahydrofolate aminomethyltransferase, EC 2.1.2.10
   H2O + 5,10-Methenyltetrahydrofolate → 5-Formyltetrahydrofolate + H+  (cytosol)

9. Aminomethyltransferase, EC 2.1.2.10
   5-Formyltetrahydrofolate + H+ → H2O + 5,10-Methenyltetrahydrofolate  (cytosol)
   Genes: WP_087129417.1 or WP_087130650.1

10. Methylenetetrahydrofolate dehydrogenase  NAD, EC 1.5.1.15
   5,10-Methylenetetrahydrofolate + NAD+ → 5,10-Methenyltetrahydrofolate + NADH  (cytosol)
   Genes: WP_087130522.1